Organism: Fusarium pseudograminearum CS3096. Proteins placed by automatic annotation (unreviewed entries).

Sub-pathway: acetyl-CoA from acetate
Step 1 of 2: acetate kinase (EC 2.7.2.1). Genes: FPSE_10956 (K3V6D7)
  acetate + ATP = acetyl phosphate + ADP [RHEA:11352]

Pathway: acetyl-CoA biosynthesis (metabolic intermediate biosynthesis) in Fusarium pseudograminearum CS3096.
